Amino acids and related molecules in Leptospira biflexa serovar Patoc strain Patoc 1 Paris
Subsystem of EMBL GEMs Leptospira biflexa serovar Patoc strain Patoc 1 Paris, a genome-scale metabolic model of Leptospira biflexa serovar Patoc strain Patoc 1 Paris. It holds 14 reactions and 9 genes.
The model file names no subsystems; reactions are grouped by the subsystem or pathway that their identifiers have in BiGG, VMH, KEGG or MetaCyc, so a group may be only a fragment of its pathway.

reaction | equation | compartment | EC | gene rule | PMID
ACODA_1: Acetylornithine deacetylase | N2-Acetyl-L-ornithine + H2O => Acetate + L Ornithine | cytosol | 3.5.1.14, 3.5.1.16 | - | -
OCBT_1: Ornithine carbamoyltransferase | Carbamoyl phosphate + L Ornithine <=> L-Citrulline + H+ + Phosphate | cytosol | 2.1.3.3 | WP_012389382.1 | -
ORNTAC_1: Ornithine transacetylase | N2-Acetyl-L-ornithine + L-Glutamate <=> N-Acetyl-L-glutamate + L Ornithine | cytosol | 2.3.1.35 | WP_012390149.1 | -
GGTAe2: Gamma glutamyltransferase | Reduced glutathione + H2O <=> Cys-Gly + L-Glutamate | extracellular space | 3.4.19, 3.4.19.13 | WP_012476430.1 | -
IG3PS_1: Imidazole glycerol 3 phosphate synthase | L-Glutamine + 5-[(5-phospho-1-deoxyribulos-1-ylamino)methylideneamino]-1-(5-phosphoribosyl)imidazole-4-carboxamide => 5-Amino-1-(5-Phospho-D-ribosyl)imidazole-4-carboxamide + D-erythro-1-(Imidazol-4-yl)glycerol 3-phosphate + L-Glutamate + 2 H+ | cytosol | 2.4.2.-, 4.1.3.-, 4.3.2. | WP_012388713.1 | -
IGPDH_1: Imidazoleglycerol phosphate dehydratase | D-erythro-1-(Imidazol-4-yl)glycerol 3-phosphate + H+ => H2O + 3-(Imidazol-4-yl)-2-oxopropyl phosphate | cytosol | 4.2.1.19 | WP_049755973.1 | -
HSTPTr: Histidinol phosphate transaminase | L-Glutamate + 3-(Imidazol-4-yl)-2-oxopropyl phosphate => 2-Oxoglutarate + H+ + L-Histidinol phosphate | cytosol | 2.6.1.9 | WP_012387884.1 | -
MMSDHir: Methylmalonate semialdehyde dehydrogenase  acylating | CoA + NAD+ + S Methylmalonate semialdehyde => CO2 + NADH + Propanoyl-CoA | cytosol | - | - | -
PRAMPC_1: Phosphoribosyl AMP cyclohydrolase | H+ + H2O + 1-(5-Phosphoribosyl)-AMP => 1-(5-Phosphoribosyl)-5-[(5-phosphoribosylamino)methylideneamino]imidazole-4-carboxamide | cytosol | 3.5.4.19 | WP_012387946.1 | -
SHSL3: O succinylhomoserine lyase  methanethiol | O-Succinyl-L-homoserine + Methanethiol => H+ + L-Methionine + Succinate | cytosol | 4.2.99.9 | - | -
METSR_R2: L methionine R oxide  H2O2 | Hydrogen peroxide + L-Methionine => H2O + L methionine R oxide | cytosol | - | WP_012476676.1 | -
METSR_R1: L methionine R oxide reductase  trdrd | Reduced thioredoxin + L methionine R oxide => H2O + L-Methionine + Oxidized thioredoxin | cytosol | - | WP_012476676.1 | -
METSR_S2: L methionine S oxide reductase  H2O2 | Hydrogen peroxide + L-Methionine => H2O + L Methionine S oxide | cytosol | - | WP_012389852.1 | -
METSR_S1: L methionine S oxide reductase  trdrd | Reduced thioredoxin + L Methionine S oxide => H2O + L-Methionine + Oxidized thioredoxin | cytosol | 1.8.4.13, 1.8.4.14 | WP_012389852.1 | -